Integrated stress response (ISR) signaling pathway - Tunturiibacter psychrotolerans
KEGG pathway tpsc04156
Organism: Tunturiibacter psychrotolerans (Prokaryotes > Bacteria > Acidobacteriota > Tunturiibacter)
Genes are placed on KEGG's reference pathway by orthology. The organism may not use every step.
Only part of this genome's gene assignments is listed here.
Class: Cellular Processes > Cell growth and death

Genes:
hscA (RBB77_04605): molecular chaperone DnaK [K04043]
dnaK (RBB77_09190): molecular chaperone DnaK [K04043]
groL (RBB77_11205): chaperonin GroEL [K04077; EC 5.6.1.7]
htpG (RBB77_13765): molecular chaperone HtpG [K04079]
